MAPK signaling pathway - Nanorana parkeri (Xizang Plateau frog)
KEGG pathway npr04010
Organism: Nanorana parkeri (Xizang Plateau frog) (Eukaryotes > Animals > Amphibians > Anura)
Projected from a reference pathway through KEGG orthologs, so not all of it need apply to this organism.
Class: Environmental Information Processing > Signal transduction

The mitogen-activated protein kinase (MAPK) cascade is a highly conserved module that is involved in various cellular functions, including cell proliferation, differentiation and migration. Mammals express at least four distinctly regulated groups of MAPKs, extracellular signal-related kinases (ERK)-1/2, Jun amino-terminal kinases (JNK1/2/3), p38 proteins (p38alpha/beta/gamma/delta) and ERK5, that are activated by specific MAPKKs: MEK1/2 for ERK1/2, MKK3/6 for the p38, MKK4/7 (JNKK1/2) for the JNKs, and MEK5 for ERK5. Each MAPKK, however, can be activated by more than one MAPKKK, increasing the complexity and diversity of MAPK signalling. Presumably each MAPKKK confers responsiveness to distinct stimuli. For example, activation of ERK1/2 by growth factors depends on the MAPKKK c-Raf, but other MAPKKKs may activate ERK1/2 in response to pro-inflammatory stimuli.

[Interactions and regulation (reference wiring, genes placed by orthology)]
Key: -> activation, -| inhibition, => induced expression, =| repressed expression, --- binding, -+- dissociation, ..> indirect effect, -/- lost interaction, ... state change.
3',5'-Cyclic AMP -> RAPGEF2; PRKACB/108790539 [PKA]
RAPGEF2 -> HRAS group (HRAS, KRAS, NRAS, RRAS2, MRAS, 108803002 [KRAS], 108797515 [RRAS2])
HRAS group -> BRAF; 108787573 [RAF1]; ARAF
HRAS group is linked to MAP3K1 (relation type not given)
ARAF -> MAP2K1 (phosphorylation)
MAP2K1 phosphorylates MAPK1
MAPK1 --- LAMTOR3
MAPK1 phosphorylates 108802437 [MAPT], STMN1/108800155 [STMN1], PLA2G4F group (PLA2G4F, PLA2G4A, 108789917 [PLA2G4], 108793921 [PLA2G4]), MKNK2, RPS6KA3/108799653 [RPS6KA]/108802853 [RPS6KA], ELK1, ELK4 and the complex of MYC + MAX
LAMTOR3 --- MAP2K1
RPS6KA3/108799653 [RPS6KA]/108802853 [RPS6KA] phosphorylates 108787585 [ATF4]/108791874 [ATF4]
MKNK2 phosphorylates 108787585 [ATF4]/108791874 [ATF4]
108787573 [RAF1] phosphorylates MAP2K1
BRAF phosphorylates MAP2K1
MAP3K1 phosphorylates CHUK/IKBKB/IKBKG, MAP2K4 and MAP2K1
CHUK/IKBKB/IKBKG ..> NFKB1 group (NFKB1, NFKB2, RELA, RELB)
MAP2K4 --- MAPK8IP3; CRK/CRKL; FLNA; ARRB2/108801502 [ARRB]
MAP2K4 phosphorylates MAPK10/108794648 [JNK]
MAPK8IP3 --- MAP3K1
MAPK10/108794648 [JNK] --- MAPK8IP3; CRK/CRKL
MAPK10/108794648 [JNK] phosphorylates JUN/FOS, JUND, ELK1 and 108784730 [TP53]
MAPK10/108794648 [JNK] -| NFATC1; NFATC3 (phosphorylation)
PRKACB/108790539 [PKA] phosphorylates RAP1A/RAP1B
RAP1A/RAP1B -> BRAF
Diacylglycerol -> PRKCB/PRKCG; PRKACB/108790539 [PKA]
PRKCB/PRKCG phosphorylates HRAS group and 108787573 [RAF1]
CACNA1A group (CACNA1A, CACNA1B, CACNA1D, CACNA1E, CACNA1G, CACNA1H, CACNA1I, CACNA1S, CACNA2D1, CACNA2D2, CACNA2D3, CACNA2D4, CACNB1, CACNB2, CACNB4, CACNG1, CACNG2, CACNG3, CACNG4, 108791575 [CACNA1C], 108788491 [CACNA1F], 108801801 [CACNB3], 108800971 [CACNG5], 108802205 [CACNG6], 108793289 [CACNG7], 108793291 [CACNG8]) is linked to RASGRF1/RASGRF2 and RASGRP1/RASGRP2/RASGRP3 via Calcium cation
RASGRP1/RASGRP2/RASGRP3 -> HRAS group
RASGRF1/RASGRF2 -> HRAS group
EGF group (EGF, TGFA, AREG, FGF1, FGF2, FGF3, FGF4, FGF6, FGF5, FGF7, FGF18, FGF9, FGF8, FGF20, FGF10, FGF19, FGF23, NGF, BDNF, NTF3, INS, IGF1, IGF2, PDGFA, PDGFB, PDGFC, KITLG, VEGFB, VEGFA, VEGFD, VEGFC, HGF, ANGPT1, ANGPT2, EFNA5, EFNA3, EFNA1, GDNF, NRTN, PSPN, 108802996 [TGFA], 108784459 [EREG], 108801341 [NTF4], 108800079 [IGF2], 108804717 [ANGPT2], 108795190 [EFNA], 108798954 [EFNA], 108789040 [ARTN]) -> ERBB2 group (ERBB2, ERBB3, ERBB4, FGFR1, FGFR2, FGFR3, FGFR4, NGFR, NTRK1, NTRK2, INSR, IGF1R, PDGFRA, PDGFRB, CSF1R, KIT, FLT3, FLT1, FLT4, KDR, MET, TEK, EPHA2, RET, 108799381 [EGFR], 108799518 [EGFR], 108799902 [NGFR], 108791089 [FLT1])
GNG12 -> RASA2
RASA2 -| HRAS group
SOS1/SOS2 --- GRB2
SOS1/SOS2 -> HRAS group
GRB2 --- ERBB2 group
NF1 -| HRAS group
RASA1 -| HRAS group
PTPRR/PTPN5/DUSP3 -| MAPK1 (dephosphorylation)
DUSP1 group (DUSP1, DUSP16, DUSP5, DUSP4, DUSP6, DUSP10, 108792108 [DUSP2S], 108794413 [DUSP2S], 108794177 [DUSP10]) -| MAPK1 (dephosphorylation)
HSPA8 group (HSPA8, 108785545 [HSPA1_6_8], 108790401 [HSPA1_6_8], 108797196 [HSPA1_6_8]) -| MAPK10/108794648 [JNK]
PPP3CA group (PPP3CA, PPP3CC, PPP3CB, PPP3R1) dephosphorylates NFATC1 and NFATC3
the complex of SRF + ELK4 + ELK1 => FOS
SRF --- ELK1; ELK4
RAC1 group (RAC1, CDC42, RAC2, RAC3) -> MAP3K1; PAK2
PAK2 phosphorylates MAP3K2/MAP3K3/108784622 [MAP3K3]
MAP4K4/108788656 [MAP4K4] phosphorylates MAP3K1
MAP4K3 phosphorylates MAP3K1
MAP3K10 phosphorylates MAP2K7
MAP2K7 --- MAPK8IP3
MAP2K7 phosphorylates MAPK10/108794648 [JNK]
MAP3K8 phosphorylates MAP3K14, CHUK/IKBKB/IKBKG and MAP2K1
MAP3K14 ..> NFKB1 group
MAP3K14 phosphorylates CHUK/IKBKB/IKBKG
PPM1A -| MAP2K7; MAP2K4 (dephosphorylation)
MAPK8IP1/MAPK8IP2 --- MAPK10/108794648 [JNK]; MAP2K7; MAP4K1
DUSP16 group (DUSP16, DUSP5, DUSP4, DUSP10, 108792108 [DUSP2S], 108794413 [DUSP2S], 108794177 [DUSP10]) -| MAPK10/108794648 [JNK]; MAPK12 group (MAPK12, MAPK11, 108787378 [P38], 108788240 [P38]) (dephosphorylation)
MAPK12 group phosphorylates ATF2, ELK1, 108784730 [TP53], ELK4, DDIT3, MAX, MEF2C, MAPKAPK5, MAPKAPK2/108802832 [MAPKAPK3], RPS6KA5/108794037 [RPS6KA4] and CDC25B
RPS6KA5/108794037 [RPS6KA4] phosphorylates 108787585 [ATF4]/108791874 [ATF4]
MAPKAPK2/108802832 [MAPKAPK3] phosphorylates HSPB1 and 108787585 [ATF4]/108791874 [ATF4]
MAPKAPK5 phosphorylates HSPB1
MECOM -| MAPK10/108794648 [JNK]
108793742 [TNF] -> TNFRSF1A
TNFRSF1A is linked to TRADD (relation type not given)
TRADD -> TRAF2
TRADD -> 108794589 [CASP3]/108794597 [CASP3] (indirect effect)
108794589 [CASP3]/108794597 [CASP3] -> STK3/108793685 [STK4]; PAK2; MAP3K1
TRAF2 -> MAP3K5; MAP3K1; TAB1
TAB1 -> MAP3K7
MAP3K7 phosphorylates MAP3K14, CHUK/IKBKB/IKBKG and NLK/108789155 [NLK]
108785587 [IL1B]/108785600 [IL1B] -> IL1RAP
IL1RAP -> MYD88
MYD88 -> IRAK1/IRAK4
IRAK1/IRAK4 -> TRAF6 (indirect effect)
TRAF6 --- TAB1
TGFB2/108800768 [TGFB1] -> TGFBR1/108792234 [TGFBR2]/108803008 [TGFBR2]
TGFBR1/108792234 [TGFBR2]/108803008 [TGFBR2] -> DAXX
DAXX -> MAP3K5
MAP3K12/MAP3K13 phosphorylates MAP2K7
MAP3K20 phosphorylates MAP2K7
AKT1/AKT2 -| MAP3K5; MAP2K4 (phosphorylation)
PTPRR/PTPN5/DUSP3 -| MAPK10/108794648 [JNK]; MAPK12 group (dephosphorylation)
GADD45G/GADD45A/GADD45B -> MAP3K4
TAB2 --- TRAF6
TAB2 -> MAP3K7
108802795 [ECSIT] --- TRAF6
PPM1B -| MAP3K7 (dephosphorylation)
PPP5C -| MAP3K5 (dephosphorylation)
MAP2K5 phosphorylates MAPK7
MAPK7 phosphorylates NR4A1

[Genes]
RAC2 (108783678): ras-related C3 botulinum toxin substrate 2 [K07860]
CACNG2 (108783688): voltage-dependent calcium channel gamma-2 subunit [K04867]
MAPK8IP3 (108783724): C-Jun-amino-terminal kinase-interacting protein 3 isoform X1 [K04436]
FGFR4 (108783764): fibroblast growth factor receptor 4 [K05095; EC 2.7.10.1]
NGFR (108784008): tumor necrosis factor receptor superfamily member 16 [K02583]
MAP2K5 (108784075): dual specificity mitogen-activated protein kinase kinase 5 [K04463; EC 2.7.12.2]
MAP2K1 (108784101): dual specificity mitogen-activated protein kinase kinase 1 [K04368; EC 2.7.12.2]
RELA (108784114): transcription factor p65 [K04735]
RASGRP3 (108784170): ras guanyl-releasing protein 3 [K12362]
NFATC1 (108784253): nuclear factor of activated T-cells, cytoplasmic 1 [K04446]
PRKACB (108784350): cAMP-dependent protein kinase catalytic subunit beta isoform X1 [K04345; EC 2.7.11.11]
AREG (108784458): amphiregulin [K09782]
108784459: epiregulin [K09784]
108784622: mitogen-activated protein kinase kinase kinase 3 [K04421; EC 2.7.11.25]
MYD88 (108784626): myeloid differentiation primary response protein MyD88 [K04729]
CACNB4 (108784717): voltage-dependent L-type calcium channel subunit beta-4 isoform X1 [K04865]
108784730: cellular tumor antigen p53-like [K04451]
MAP4K4 (108785125): mitogen-activated protein kinase kinase kinase kinase 4 isoform X1 [K04407; EC 2.7.11.1]
RASGRP1 (108785170): RAS guanyl-releasing protein 1 [K04350]
TGFA (108785348): protransforming growth factor alpha [K08774]
FLT4 (108785383): vascular endothelial growth factor receptor 3 [K05097; EC 2.7.10.1]
MAP3K2 (108785393): mitogen-activated protein kinase kinase kinase 2 [K04420; EC 2.7.11.25]
FGF19 (108785439): fibroblast growth factor 19 [K22603]
FGF3 (108785453): fibroblast growth factor 3 [K04358]
FGF4 (108785455): fibroblast growth factor 4 [K04358]
MAPK8IP1 (108785459): C-Jun-amino-terminal kinase-interacting protein 1 isoform X1 [K04434]
NFKB2 (108785487): nuclear factor NF-kappa-B p100 subunit [K04469]
108785545: heat shock cognate 71 kDa protein-like [K03283]
108785587: interleukin-1 beta-like [K04519]
108785600: interleukin-1 beta-like [K04519]
RPS6KA3 (108785712): ribosomal protein S6 kinase alpha-3 [K04373; EC 2.7.11.1]
CSF1R (108785796): macrophage colony-stimulating factor 1 receptor [K05090; EC 2.7.10.1]
PDGFRB (108785807): platelet-derived growth factor receptor beta [K05089; EC 2.7.10.1]
INSR (108785893): insulin receptor [K04527; EC 2.7.10.1]
PTPN5 (108785951): tyrosine-protein phosphatase non-receptor type 5 [K18018; EC 3.1.3.48]
MAP3K14 (108785983): mitogen-activated protein kinase kinase kinase 14 [K04466; EC 2.7.11.25]
CACNA1D (108786047): voltage-dependent L-type calcium channel subunit alpha-1D [K04851]
CACNA2D3 (108786049): LOW QUALITY PROTEIN: voltage-dependent calcium channel subunit alpha-2/delta-3 [K04860]
RET (108786609): proto-oncogene tyrosine-protein kinase receptor Ret [K05126; EC 2.7.10.1]
MAP4K1 (108786653): mitogen-activated protein kinase kinase kinase kinase 1 [K04408; EC 2.7.11.1]
HRAS (108786689): GTPase HRas [K02833]
MAP3K12 (108786829): mitogen-activated protein kinase kinase kinase 12 [K04423; EC 2.7.11.25]
PPM1B (108787040): protein phosphatase 1B isoform X1 [K04461; EC 3.1.3.16]
TEK (108787082): angiopoietin-1 receptor isoform X1 [K05121; EC 2.7.10.1]
AKT1 (108787157): RAC-alpha serine/threonine-protein kinase [K04456; EC 2.7.11.1]
KITLG (108787228): kit ligand [K05461]
DUSP6 (108787235): dual specificity protein phosphatase 6 isoform X1 [K21946; EC 3.1.3.16, 3.1.3.48]
TRAF2 (108787259): TNF receptor-associated factor 2 [K03173; EC 2.3.2.27]
108787378: p38 MAP kinase [K04441; EC 2.7.11.24]
MAP3K5 (108787404): mitogen-activated protein kinase kinase kinase 5 [K04426; EC 2.7.11.25]
IGF1R (108787513): insulin-like growth factor 1 receptor [K05087; EC 2.7.10.1]
108787573: RAF proto-oncogene serine/threonine-protein kinase [K04366; EC 2.7.11.1]
108787585: cyclic AMP-dependent transcription factor ATF-4-like [K04374]
TRAF6 (108787821): TNF receptor-associated factor 6 [K03175; EC 2.3.2.27]
FGF23 (108787990): fibroblast growth factor 23 [K22428]
MECOM (108788059): MDS1 and EVI1 complex locus protein EVI1 isoform X1 [K04462; EC 2.1.1.367]
JUN (108788164): transcription factor AP-1 [K04448]
108788240: p38 MAP kinase [K04441; EC 2.7.11.24]
FGF6 (108788271): fibroblast growth factor 6 [K04358]
DAXX (108788354): death domain-associated protein 6 [K02308]
108788491: voltage-dependent calcium channel L type alpha-1F [K04853]
MAPKAPK5 (108788534): MAP kinase-activated protein kinase 5 isoform X1 [K04442; EC 2.7.11.1]
108788656: mitogen-activated protein kinase kinase kinase kinase 4 [K04407; EC 2.7.11.1]
RPS6KA5 (108788677): ribosomal protein S6 kinase alpha-5 isoform X1 [K04445; EC 2.7.11.1]
DUSP1 (108788764): dual specificity protein phosphatase 1 [K21278; EC 3.1.3.16, 3.1.3.48]
FGFR3 (108788840): fibroblast growth factor receptor 3 isoform X1 [K05094; EC 2.7.10.1]
MAP3K8 (108788845): mitogen-activated protein kinase kinase kinase 8 [K04415; EC 2.7.11.25]
MAP4K3 (108788944): mitogen-activated protein kinase kinase kinase kinase 3 [K04406; EC 2.7.11.1]
SOS1 (108788949): son of sevenless homolog 1 [K03099]
MYC (108788968): myc proto-oncogene protein [K04377]
MET (108788984): hepatocyte growth factor receptor [K05099; EC 2.7.10.1]
108789040: artemin [K25415]
PPP3CA (108789057): serine/threonine-protein phosphatase 2B catalytic subunit alpha isoform isoform X1 [K04348; EC 3.1.3.16]
NFKB1 (108789059): nuclear factor NF-kappa-B p105 subunit [K02580]
FGF5 (108789072): fibroblast growth factor 5 [K04358]
NFATC3 (108789084): nuclear factor of activated T-cells, cytoplasmic 3 isoform X1 [K17333]
STK3 (108789153): serine/threonine-protein kinase 3 isoform X1 [K04412]
108789155: nemo like kinase [K04468; EC 2.7.11.24]
TAOK2 (108789168): serine/threonine-protein kinase TAO2 isoform X1 [K04429; EC 2.7.11.1]
MEF2C (108789272): myocyte-specific enhancer factor 2C isoform X1 [K04454]
PLA2G4F (108789293): cytosolic phospholipase A2 zeta [K16342; EC 3.1.1.4]
TAB2 (108789386): TGF-beta-activated kinase 1 and MAP3K7-binding protein 2 isoform X1 [K04404]
IRAK4 (108789468): LOW QUALITY PROTEIN: interleukin-1 receptor-associated kinase 4 [K04733; EC 2.7.11.1]
IGF1 (108789614): insulin-like growth factor I [K05459]
NRTN (108789632): neurturin [K25414]
PDGFC (108789641): platelet-derived growth factor C [K05450]
RAP1A (108789680): ras-related protein Rap-1A [K04353]
108789917: cytosolic phospholipase A2 [K16342; EC 3.1.1.4]
RASA2 (108790146): ras GTPase-activating protein 2 [K08053]
PAK2 (108790159): serine/threonine-protein kinase PAK 2 [K04410; EC 2.7.11.1]
108790401: heat shock 70 kDa protein isoform X1 [K03283]
IRAK1 (108790442): interleukin-1 receptor-associated kinase 1 [K04730; EC 2.7.11.1]
FLNA (108790450): filamin-A isoform X1 [K04437]
ERBB3 (108790515): receptor tyrosine-protein kinase erbB-3 [K05084; EC 2.7.10.1]
108790539: protein kinase A [K04345; EC 2.7.11.11]
MAP2K7 (108790540): dual specificity mitogen-activated protein kinase kinase 7 isoform X1 [K04431; EC 2.7.12.2]
HSPA8 (108790588): heat shock cognate 71 kDa protein [K03283]
CACNB1 (108790734): voltage-dependent L-type calcium channel subunit beta-1 isoform X1 [K04862]
FGF2 (108790780): fibroblast growth factor 2 [K18497]
ELK4 (108790893): ETS domain-containing protein Elk-4 [K04376]
CACNG3 (108790926): voltage-dependent calcium channel gamma-3 subunit [K04868]
RASGRF1 (108791003): ras-specific guanine nucleotide-releasing factor 1 [K04349]
108791089: FMS-like tyrosine kinase 1 [K05096; EC 2.7.10.1]
RELB (108791112): transcription factor RelB [K09253]
GRB2 (108791159): growth factor receptor-bound protein 2 isoform X1 [K04364]
RAC3 (108791334): ras-related C3 botulinum toxin substrate 3 [K07861]
IKBKG (108791352): NF-kappa-B essential modulator [K07210]
PRKCB (108791355): protein kinase C beta type isoform X1 [K19662; EC 2.7.11.13]
IKBKB (108791446): inhibitor of nuclear factor kappa-B kinase subunit beta [K07209; EC 2.7.11.10]
FGFR1 (108791453): fibroblast growth factor receptor 1 isoform X1 [K04362; EC 2.7.10.1]
ARRB2 (108791492): beta-arrestin-2 [K04439]
DUSP16 (108791570): dual specificity protein phosphatase 16 [K04459; EC 3.1.3.16, 3.1.3.48]
108791575: voltage-dependent calcium channel L type alpha-1C [K04850]
RAPGEF2 (108791705): rap guanine nucleotide exchange factor 2 isoform X1 [K08018]
108791874: cyclic AMP-dependent transcription factor ATF-4-like [K04374]
PPM1A (108791922): protein phosphatase 1A [K04457; EC 3.1.3.16]
DUSP5 (108791934): dual specificity protein phosphatase 5 [K04459; EC 3.1.3.16, 3.1.3.48]
IGF2 (108791995): insulin-like growth factor II isoform X1 [K13769]
INS (108792002): insulin [K04526]
MAP3K1 (108792018): mitogen-activated protein kinase kinase kinase 1 [K04416; EC 2.7.11.25]
NTF3 (108792022): neurotrophin-3 isoform X1 [K04356]
108792108: dual specificity protein phosphatase [K04459; EC 3.1.3.16, 3.1.3.48]
FGF7 (108792194): fibroblast growth factor 7 [K04358]
108792234: TGF-beta receptor type-2 [K04388; EC 2.7.11.30]
VEGFD (108792318): vascular endothelial growth factor D [K05449]
CACNA1E (108792573): LOW QUALITY PROTEIN: voltage-dependent R-type calcium channel subunit alpha-1E [K04852]
TAOK1 (108792619): serine/threonine-protein kinase TAO1 isoform X1 [K04429; EC 2.7.11.1]
VEGFC (108792718): vascular endothelial growth factor C [K05449]
CACNA2D1 (108792727): voltage-dependent calcium channel subunit alpha-2/delta-1 [K04858]
HGF (108792728): hepatocyte growth factor [K05460]
ERBB2 (108792756): receptor tyrosine-protein kinase erbB-2 [K05083; EC 2.7.10.1]
ERBB4 (108792763): receptor tyrosine-protein kinase erbB-4 [K05085; EC 2.7.10.1]
STMN1 (108792786): stathmin [K04381]
PPP3CC (108792819): serine/threonine-protein phosphatase 2B catalytic subunit gamma isoform [K04348; EC 3.1.3.16]
FGF18 (108792831): fibroblast growth factor 18 [K04358]
BRAF (108793029): serine/threonine-protein kinase B-raf [K04365; EC 2.7.11.1]
FGFR2 (108793050): fibroblast growth factor receptor 2 isoform X1 [K05093; EC 2.7.10.1]
JUND (108793101): transcription factor jun-D [K04449]
MAPKAPK2 (108793180): MAP kinase-activated protein kinase 2 [K04443; EC 2.7.11.1]
108793289: voltage-dependent calcium channel gamma-7 [K04872]
108793291: voltage-dependent calcium channel gamma-8 [K04873]
LAMTOR3 (108793350): ragulator complex protein LAMTOR3 [K04370]
CACNB2 (108793363): voltage-dependent L-type calcium channel subunit beta-2 isoform X1 [K04863]
MAPK8IP2 (108793469): C-Jun-amino-terminal kinase-interacting protein 2 [K04435]
PPP3CB (108793505): serine/threonine-protein phosphatase 2B catalytic subunit beta isoform isoform X1 [K04348; EC 3.1.3.16]
GDNF (108793608): glial cell line-derived neurotrophic factor [K05452]
CACNA1H (108793674): voltage-dependent T-type calcium channel subunit alpha-1H isoform X1 [K04855]
108793685: serine/threonine kinase 4 [K04411]
108793742: tumor necrosis factor-like [K03156]
TRADD (108793910): tumor necrosis factor receptor type 1-associated DEATH domain protein [K03171]
108793921: cytosolic phospholipase A2 [K16342; EC 3.1.1.4]
FGF9 (108793985): fibroblast growth factor 9 [K04358]
108794037: ribosomal protein S6 kinase alpha-4 [K16510; EC 2.7.11.1]
FGF8 (108794060): fibroblast growth factor 8 isoform X1 [K04358]
MAP3K10 (108794093): mitogen-activated protein kinase kinase kinase 10 isoform X1 [K04418; EC 2.7.11.25]
AKT2 (108794095): RAC-beta serine/threonine-protein kinase [K04456; EC 2.7.11.1]
FGF20 (108794128): fibroblast growth factor 20 [K04358]
108794177: dual specificity protein phosphatase 10 [K20216; EC 3.1.3.16, 3.1.3.48]
RASGRF2 (108794206): ras-specific guanine nucleotide-releasing factor 2 [K12326]
VEGFB (108794236): vascular endothelial growth factor B [K05448]
CACNA1B (108794388): voltage-dependent N-type calcium channel subunit alpha-1B [K04849]
108794413: dual specificity protein phosphatase [K04459; EC 3.1.3.16, 3.1.3.48]
RAC1 (108794473): ras-related C3 botulinum toxin substrate 1 [K04392]
DUSP4 (108794525): dual specificity protein phosphatase 4 isoform X1 [K04459; EC 3.1.3.16, 3.1.3.48]
FGF1 (108794559): fibroblast growth factor 1 [K18496]
108794589: caspase 3 [K02187; EC 3.4.22.56]
108794597: caspase 3 [K02187; EC 3.4.22.56]
108794648: mitogen-activated protein kinase 8/9/10 (c-Jun N-terminal kinase) [K04440; EC 2.7.11.24]
EFNA5 (108794760): ephrin-A5 isoform X1 [K05462]
EFNA3 (108794769): ephrin-A3 [K05462]
EFNA1 (108794776): ephrin-A1 [K05462]
MAPK1 (108794889): mitogen-activated protein kinase 1 [K04371; EC 2.7.11.24]
PSPN (108794963): persephin [K25416]
CACNA1A (108794965): voltage-dependent P/Q-type calcium channel subunit alpha-1A [K04344]
MAP3K4 (108795048): mitogen-activated protein kinase kinase kinase 4 isoform X1 [K04428; EC 2.7.11.25]
DUSP3 (108795058): dual specificity protein phosphatase 3 [K17614; EC 3.1.3.16, 3.1.3.48]
SOS2 (108795074): son of sevenless homolog 2 isoform X1 [K03099]
NGF (108795094): beta-nerve growth factor [K02582]
108795190: ephrin-A5b-like [K05462]
GADD45G (108795520): growth arrest and DNA damage-inducible protein GADD45 gamma [K04402]
FASLG (108795559): tumor necrosis factor ligand superfamily member 6 [K04389]
MAP3K13 (108795599): mitogen-activated protein kinase kinase kinase 13 [K04422; EC 2.7.11.25]
PPP3R1 (108795656): calcineurin subunit B type 1 [K06268]
TGFB2 (108795797): transforming growth factor beta-2 isoform X1 [K13376]
GADD45A (108795947): growth arrest and DNA damage-inducible protein GADD45 alpha [K04402]
GNG12 (108795949): guanine nucleotide-binding protein G(I)/G(S)/G(O) subunit gamma-12 [K04347]
TNFRSF1A (108795999): tumor necrosis factor receptor superfamily member 1A [K03158]
CACNA1I (108796039): voltage-dependent T-type calcium channel subunit alpha-1I [K04856]
ANGPT2 (108796167): angiopoietin-2 isoform X1 [K05466]
BDNF (108796333): brain-derived neurotrophic factor isoform X1 [K04355]
FLT1 (108796337): vascular endothelial growth factor receptor 1 [K05096; EC 2.7.10.1]
FLT3 (108796338): receptor-type tyrosine-protein kinase FLT3 [K05092; EC 2.7.10.1]
CACNA1G (108796395): voltage-dependent T-type calcium channel subunit alpha-1G isoform X1 [K04854]
SRF (108796459): serum response factor isoform X1 [K04378]
FGF10 (108796567): fibroblast growth factor 10 [K04358]
MRAS (108797141): ras-related protein M-Ras [K07831]
108797196: heat shock 70 kDa protein-like [K03283]
CDC42 (108797397): cell division control protein 42 homolog isoform X1 [K04393]
TAOK3 (108797497): serine/threonine-protein kinase TAO3 [K04429; EC 2.7.11.1]
PRKCG (108797498): protein kinase C gamma type isoform X1 [K19663; EC 2.7.11.13]
108797515: ras-related protein R-Ras2-like [K07830]
KRAS (108797553): GTPase KRas isoform X1 [K07827]
CHUK (108797654): inhibitor of nuclear factor kappa-B kinase subunit alpha [K04467; EC 2.7.11.10]
DDIT3 (108797835): DNA damage-inducible transcript 3 protein [K04452]
CDC25B (108797984): M-phase inducer phosphatase 2 [K05866; EC 3.1.3.48]
TAB1 (108798164): TGF-beta-activated kinase 1 and MAP3K7-binding protein 1 [K04403]
EGF (108798307): pro-epidermal growth factor [K04357]
PDGFB (108798502): platelet-derived growth factor subunit B [K17386]
NF1 (108798575): neurofibromin [K08052]
NTRK2 (108798612): BDNF/NT-3 growth factors receptor isoform X1 [K04360; EC 2.7.10.1]
NR4A1 (108798619): nuclear receptor subfamily 4 group A member 1 [K04465]
GADD45B (108798643): growth arrest and DNA damage-inducible protein GADD45 beta [K04402]
PLA2G4A (108798704): cytosolic phospholipase A2 [K16342; EC 3.1.1.4]
ANGPT1 (108798917): angiopoietin-1 isoform X1 [K05465]
108798954: ephrin-A2-like [K05462]
TGFBR1 (108799247): TGF-beta receptor type-1 isoform X1 [K04674; EC 2.7.11.30]
HSPB1 (108799257): heat shock protein beta-1 [K04455]
108799381: epidermal growth factor receptor-like [K04361; EC 2.7.10.1]
108799518: epidermal growth factor receptor-like [K04361; EC 2.7.10.1]
NRAS (108799544): GTPase NRas [K07828]
108799653: ribosomal protein S6 kinase alpha-1/2/3/6 [K04373; EC 2.7.11.1]
108799902: tumor necrosis factor receptor superfamily member 16 [K02583]
108800079: insulin-like growth factor III [K13769]
MAP3K7 (108800110): mitogen-activated protein kinase kinase kinase 7 isoform X1 [K04427; EC 2.7.11.25]
DUSP10 (108800151): dual specificity protein phosphatase 10 [K20216; EC 3.1.3.16, 3.1.3.48]
108800155: stathmin-1-A [K04381]
VEGFA (108800210): vascular endothelial growth factor A [K05448]
RASGRP2 (108800280): RAS guanyl-releasing protein 2 [K12361]
ATF2 (108800395): cyclic AMP-dependent transcription factor ATF-2 [K04450]
RASA1 (108800427): ras GTPase-activating protein 1 isoform X1 [K04352]
MAP3K20 (108800631): sterile alpha motif and leucine zipper containing kinase AZK [K04424; EC 2.7.11.25]
MAPK7 (108800678): mitogen-activated protein kinase 7 [K04464; EC 2.7.11.24]
PDGFA (108800714): platelet-derived growth factor subunit A isoform X1 [K04359]
108800768: transforming growth factor beta-1-like [K13375]
108800971: voltage-dependent calcium channel gamma-5 [K04870]
CACNG4 (108800972): voltage-dependent calcium channel gamma-4 subunit [K04869]
CACNG1 (108800973): voltage-dependent calcium channel gamma-1 subunit [K04866]
RRAS2 (108801054): ras-related protein R-Ras2 [K07830]
ELK1 (108801239): ETS domain-containing protein Elk-1 isoform X1 [K04375]
108801341: neurotrophin 4 [K12457]
ARAF (108801347): serine/threonine-protein kinase A-Raf [K08845; EC 2.7.11.1]
MAP2K4 (108801499): dual specificity mitogen-activated protein kinase kinase 4 isoform X1 [K04430; EC 2.7.12.2]
108801502: beta-arrestin [K04439]
MKNK2 (108801545): MAP kinase-interacting serine/threonine-protein kinase 2 isoform X1 [K04372; EC 2.7.11.1]
MAX (108801671): protein max isoform X1 [K04453]
NLK (108801690): LOW QUALITY PROTEIN: serine/threonine-protein kinase NLK [K04468; EC 2.7.11.24]
CRK (108801710): adapter molecule crk isoform X1 [K04438]
108801801: voltage-dependent calcium channel beta-3 [K04864]
CACNA2D2 (108801947): voltage-dependent calcium channel subunit alpha-2/delta-2 [K04859]
NTRK1 (108802180): high affinity nerve growth factor receptor [K03176; EC 2.7.10.1]
108802205: voltage-dependent calcium channel gamma-6 [K04871]
CRKL (108802369): crk-like protein isoform X1 [K04438]
108802437: microtubule-associated protein tau-like [K04380]
FOS (108802481): proto-oncogene c-Fos [K04379]
MAP3K3 (108802493): mitogen-activated protein kinase kinase kinase 3 isoform X1 [K04421; EC 2.7.11.25]
EPHA2 (108802561): ephrin type-A receptor 2 [K05103; EC 2.7.10.1]
108802795: evolutionarily conserved signaling intermediate in Toll pathway [K04405]
108802832: mitogen-activated protein kinase-activated protein kinase 3 [K04444; EC 2.7.11.1]
108802853: ribosomal protein S6 kinase alpha-1/2/3/6 [K04373; EC 2.7.11.1]
108802996: transforming growth factor, alpha [K08774]
108803002: GTPase HRas-like [K07827]
108803008: TGF-beta receptor type-2 [K04388; EC 2.7.11.30]
PPP5C (108803130): serine/threonine-protein phosphatase 5 [K04460; EC 3.1.3.16]
KIT (108803804): mast/stem cell growth factor receptor Kit [K05091; EC 2.7.10.1]
KDR (108803904): vascular endothelial growth factor receptor 2 [K05098; EC 2.7.10.1]
PDGFRA (108804111): platelet-derived growth factor receptor alpha isoform X1 [K04363; EC 2.7.10.1]
MAPK10 (108804455): mitogen-activated protein kinase 10 isoform X1 [K04440; EC 2.7.11.24]
RAP1B (108804561): ras-related protein Rap-1b [K07836]
PTPRR (108804573): receptor-type tyrosine-protein phosphatase R [K04458; EC 3.1.3.48]
IL1RAP (108804591): interleukin-1 receptor accessory protein [K04723]
CACNA2D4 (108804593): voltage-dependent calcium channel subunit alpha-2/delta-4 [K04861]
108804717: angiopoietin 2 [K05466]
MAPK12 (108804838): mitogen-activated protein kinase 12 isoform X1 [K04441; EC 2.7.11.24]
MAPK11 (108804839): mitogen-activated protein kinase 11 isoform X1 [K04441; EC 2.7.11.24]
CACNA1S (108804869): voltage-dependent L-type calcium channel subunit alpha-1S [K04857]

[Compounds on the reference map, across all species]
Calcium cation; Diacylglycerol; Lipopolysaccharide; 3',5'-Cyclic AMP; D-myo-Inositol 1,4,5-trisphosphate

[Diseases]
Short-rib thoracic dysplasia (H02157)

[Related pathways]
Phosphatidylinositol signaling system; Cell cycle; p53 signaling pathway; Apoptosis; Wnt signaling pathway
